A KEGG organism pathway
Organism: Bemisia tabaci (sweet potato whitefly) (Eukaryotes > Animals > Insects > other Insecta)
Derived from the reference map by orthology, which does not show that the pathway is active here.

[Reaction sequence 1]
1) Choline => Choline phosphate. ATP + Choline <=> ADP + Choline phosphate (R01021, EC 2.7.1.32). Catalysed by choline/ethanolamine kinase: 109043066.
2) Choline phosphate => CDP-choline. CTP + Choline phosphate <=> Diphosphate + CDP-choline (R01890, EC 2.7.7.15). Catalysed by choline-phosphate cytidylyltransferase: 109032679.
3) CDP-choline => Phosphatidylcholine. CDP-choline + 1,2-Diacyl-sn-glycerol <=> CMP + Phosphatidylcholine (R01321, EC 2.7.8.2). Catalysed by choline/ethanolamine phosphotransferase: bbc (109030120).

[Reaction sequence 2]
1) Ethanolamine => Ethanolamine phosphate. ATP + Ethanolamine <=> ADP + Ethanolamine phosphate (R01468, EC 2.7.1.82). Catalysed by ethanolamine kinase: eas (109043460); choline/ethanolamine kinase: 109043066.
2) Ethanolamine phosphate => CDP-ethanolamine. CTP + Ethanolamine phosphate <=> Diphosphate + CDP-ethanolamine (R02038, EC 2.7.7.14). Catalysed by ethanolamine-phosphate cytidylyltransferase: Pect (109033505).
3) CDP-ethanolamine => Phosphatidylethanolamine. CDP-ethanolamine + 1,2-Diacyl-sn-glycerol <=> CMP + Phosphatidylethanolamine (R02057, EC 2.7.8.1). Catalysed by ethanolaminephosphotransferase: 109034953; choline/ethanolamine phosphotransferase: bbc.

[Reaction sequence 3 (genes listed for only part of it)]
1) Phosphatidate => CDP-diacylglycerol. CTP + Phosphatidate <=> Diphosphate + CDP-diacylglycerol (R01799, EC 2.7.7.41). Catalysed by phosphatidate cytidylyltransferase: Cds (109032975).
2) CDP-diacylglycerol => Phosphatidylserine. Reaction R01800. No gene is listed for this step.
3) Phosphatidylserine => Phosphatidylethanolamine. Phosphatidylserine <=> Phosphatidylethanolamine + CO2 (R02055, EC 4.1.1.65). Catalysed by phosphatidylserine decarboxylase: Pisd (109031265).

[Further reactions]
  Choline => Acetylcholine. Acetyl-CoA + Choline <=> CoA + Acetylcholine (R01023, EC 2.3.1.6). Catalysed by choline O-acetyltransferase: 109040044.
  Acetylcholine => Choline. Acetylcholine + H2O <=> Choline + Acetate (R01026, EC 3.1.1.7). Catalysed by acetylcholinesterase: 109029639, 109031260.
  Phosphatidylcholine => Phosphatidate. Phosphatidylcholine + H2O <=> Phosphatidate + Choline (R01310, EC 3.1.4.4). Catalysed by phospholipase D1/2: Pld (109032109); phospholipase D3/4: 109044033.
  Phosphatidate => 1,2-Diacyl-sn-glycerol. Phosphatidate + H2O <=> 1,2-Diacyl-sn-glycerol + Orthophosphate (R02239, EC 3.1.3.4). Catalysed by phospholipid phosphatase: 109029851, 109029894, 109036592; phosphatidate phosphatase LPIN: Lpin (109042494).
  1,2-Diacyl-sn-glycerol => Phosphatidate. ATP + 1,2-Diacyl-sn-glycerol <=> ADP + Phosphatidate (R02240, EC 2.7.1.107). Catalysed by diacylglycerol kinase (ATP): 109032067, 109032100, 109034475.
  Phosphatidylcholine => 1-Acyl-sn-glycero-3-phosphocholine. Phosphatidylcholine + H2O <=> 1-Acyl-sn-glycero-3-phosphocholine + Fatty acid (R01315, EC 3.1.1.4). Catalysed by secretory phospholipase A2: 109031645, 109034711, 109034797, 109035133, 109038768; phospholipase B1, membrane-associated: 109043820.
  1-Acyl-sn-glycero-3-phosphocholine => Phosphatidylcholine. Acyl-CoA + 1-Acyl-sn-glycero-3-phosphocholine <=> CoA + Phosphatidylcholine (R01318, EC 2.3.1.23). Catalysed by lysophosphatidylcholine acyltransferase / lyso-PAF acetyltransferase: LPCAT (109041084); lysophospholipid acyltransferase 5: nes (109029620).
  Phosphatidylcholine => 1-Acyl-sn-glycero-3-phosphocholine. Phosphatidylcholine + Sterol <=> 1-Acyl-sn-glycero-3-phosphocholine + Steryl ester (R02114, EC 2.3.1.43). Catalysed by lecithin-cholesterol acyltransferase: 109033542, 109036505, 109037623, 109038896, 109038931, 109039462, 109039469.
  1-Acyl-sn-glycero-3-phosphocholine => sn-Glycero-3-phosphocholine. 1-Acyl-sn-glycero-3-phosphocholine + H2O <=> sn-Glycero-3-phosphocholine + Fatty acid (R02746, EC 3.1.1.5). Catalysed by lysophospholipase III: 109033416, 109033799, 109042450; phospholipase B1, membrane-associated: 109043820; lysophospholipid hydrolase: sws (109032872).
  sn-Glycero-3-phosphocholine => sn-Glycerol 3-phosphate + Choline. sn-Glycero-3-phosphocholine + H2O <=> Choline + sn-Glycerol 3-phosphate (R01030, EC 3.1.4.2). Catalysed by glycerophosphocholine phosphodiesterase GPCPD1: 109031275.
  sn-Glycerol 3-phosphate <=> Glycerone phosphate. sn-Glycerol 3-phosphate + NAD+ <=> Glycerone phosphate + NADH + H+ (R00842, EC 1.1.1.8). Catalysed by glycerol-3-phosphate dehydrogenase (NAD+): Gpdh1 (109042665).
  Glycerone phosphate => Acylglycerone phosphate. Acyl-CoA + Glycerone phosphate <=> CoA + Acylglycerone phosphate (R01013, EC 2.3.1.42). Catalysed by glyceronephosphate O-acyltransferase: Gnpat (109033108).
  1-Acyl-sn-glycerol 3-phosphate => Phosphatidate. Phosphatidate + CoA <=> 1-Acyl-sn-glycerol 3-phosphate + Acyl-CoA (R02241, EC 2.3.1.51). Catalysed by lysophosphatidate acyltransferase: 109034985; lysocardiolipin and lysophospholipid acyltransferase: 109031846; lysophospholipid acyltransferase 1/2: oys (109034723); lysophosphatidic acid acyltransferase / lysophosphatidylinositol acyltransferase: 109035654.
  sn-Glycerol 3-phosphate <=> Glycerone phosphate. sn-Glycerol 3-phosphate + FAD <=> Glycerone phosphate + FADH2 (R00848, EC 1.1.5.3). Catalysed by glycerol-3-phosphate dehydrogenase: Gpo1 (109031302).
  sn-Glycerol 3-phosphate => 1-Acyl-sn-glycerol 3-phosphate. sn-Glycerol 3-phosphate + Acyl-CoA <=> 1-Acyl-sn-glycerol 3-phosphate + CoA (R00851, EC 2.3.1.15). Catalysed by glycerol-3-phosphate O-acyltransferase 1/2: mino (109031462); glycerol-3-phosphate O-acyltransferase 3/4: Gpat4 (109037752).
  2-Acyl-sn-glycero-3-phosphocholine => sn-Glycero-3-phosphocholine. 2-Acyl-sn-glycero-3-phosphocholine + H2O <=> sn-Glycero-3-phosphocholine + Fatty acid (R02747, EC 3.1.1.5). Catalysed by lysophospholipase II: Apt1 (109037169); phospholipase B1, membrane-associated: 109043820; lysophospholipid hydrolase: sws.
  Phosphatidylethanolamine => Phosphatidate. Phosphatidylethanolamine + H2O <=> Ethanolamine + Phosphatidate (R02051, EC 3.1.4.4). Catalysed by phospholipase D1/2: Pld; phospholipase D3/4: 109044033.
  Phosphatidylethanolamine => Ethanolamine phosphate + 1,2-Diacyl-sn-glycerol. Phosphatidylethanolamine + H2O <=> 1,2-Diacyl-sn-glycerol + Ethanolamine phosphate (R02052, EC 3.1.4.62). Catalysed by sphingomyelin synthase / ceramide phosphoethanolamine synthase / phosphatidylethanolamine phospholipase C: 109042159; ceramide phosphoethanolamine synthase / phosphatidylethanolamine phospholipase C: 109040492.
  Ethanolamine phosphate => Acetaldehyde. Ethanolamine phosphate + H2O <=> Acetaldehyde + Ammonia + Orthophosphate (R00748, EC 4.2.3.2). Catalysed by ethanolamine-phosphate phospho-lyase: 109036494, 109042296.
  Phosphatidylethanolamine => 1-Acyl-sn-glycero-3-phosphoethanolamine. Phosphatidylethanolamine + H2O <=> 1-Acyl-sn-glycero-3-phosphoethanolamine + Fatty acid (R02053, EC 3.1.1.4). Catalysed by secretory phospholipase A2: 109031645, 109034711, 109034797, 109035133, 109038768; phospholipase B1, membrane-associated: 109043820.
  1-Acyl-sn-glycero-3-phosphoethanolamine => sn-Glycero-3-phosphoethanolamine. 1-Acyl-sn-glycero-3-phosphoethanolamine + H2O <=> Fatty acid + sn-Glycero-3-phosphoethanolamine (R03416, EC 3.1.1.5). Catalysed by phospholipase B1, membrane-associated: 109043820; lysophospholipid hydrolase: sws.
  sn-Glycero-3-phosphoethanolamine => Ethanolamine + sn-Glycerol 3-phosphate. sn-Glycero-3-phosphoethanolamine + H2O <=> Ethanolamine + sn-Glycerol 3-phosphate (R01470, EC 3.1.4.2). Catalysed by glycerophosphocholine phosphodiesterase GPCPD1: 109031275.
  1-Acyl-sn-glycero-3-phosphoethanolamine => Phosphatidylethanolamine. Phosphatidylethanolamine + CoA <=> 1-Acyl-sn-glycero-3-phosphoethanolamine + Acyl-CoA (R04480, EC 2.3.1.23). Catalysed by lysophospholipid acyltransferase 5: nes; lysophospholipid acyltransferase 1/2: oys.
  2-Acyl-sn-glycero-3-phosphoethanolamine => sn-Glycero-3-phosphoethanolamine. 2-Acyl-sn-glycero-3-phosphoethanolamine + H2O <=> Fatty acid + sn-Glycero-3-phosphoethanolamine (R03417, EC 3.1.1.5). Catalysed by lysophospholipase II: Apt1; phospholipase B1, membrane-associated: 109043820; lysophospholipid hydrolase: sws.
  CDP-diacylglycerol => Phosphatidylglycerophosphate. CDP-diacylglycerol + sn-Glycerol 3-phosphate <=> CMP + Phosphatidylglycerophosphate (R01801, EC 2.7.8.5). Catalysed by CDP-diacylglycerol---glycerol-3-phosphate 3-phosphatidyltransferase: PGS1 (109043705).
  CDP-diacylglycerol + Phosphatidylglycerol => Cardiolipin. Phosphatidylglycerol + CDP-diacylglycerol <=> Cardiolipin + CMP (R02030, EC 2.7.8.41). Catalysed by cardiolipin synthase (CMP-forming): CLS (109031775).
  Monolysocardiolipin => Cardiolipin. Acyl-CoA + Monolysocardiolipin <=> CoA + Cardiolipin (R09037, EC 2.3.1.-). Catalysed by monolysocardiolipin acyltransferase: Taz (109044561); lysocardiolipin and lysophospholipid acyltransferase: 109031846.
  CDP-diacylglycerol => 1-Phosphatidyl-D-myo-inositol. CDP-diacylglycerol + myo-Inositol <=> CMP + 1-Phosphatidyl-D-myo-inositol (R01802, EC 2.7.8.11). Catalysed by CDP-diacylglycerol--inositol 3-phosphatidyltransferase: Pis (109035616).
  1-Acylglycerophosphoinositol => 1-Phosphatidyl-D-myo-inositol. Acyl-CoA + 1-Acylglycerophosphoinositol <=> CoA + 1-Phosphatidyl-D-myo-inositol (R09034, EC 2.3.1.-). Catalysed by lysocardiolipin and lysophospholipid acyltransferase: 109031846; lysophospholipid acyltransferase 7: frj (109029686); lysophosphatidic acid acyltransferase / lysophosphatidylinositol acyltransferase: 109035654.
  1-Acyl-sn-glycero-3-phosphoserine => Phosphatidylserine. Acyl-CoA + 1-Acyl-sn-glycero-3-phosphoserine <=> CoA + Phosphatidylserine (R09035, EC 2.3.1.-). Catalysed by lysophospholipid acyltransferase 5: nes; lysophospholipid acyltransferase 1/2: oys.
  1-Acyl-sn-glycero-3-phosphoglycerol => Phosphatidylglycerol. Acyl-CoA + 1-Acyl-sn-glycero-3-phosphoglycerol <=> CoA + Phosphatidylglycerol (R09036, EC 2.3.1.-). Catalysed by lysophosphatidylcholine acyltransferase / lyso-PAF acetyltransferase: LPCAT; lysocardiolipin and lysophospholipid acyltransferase: 109031846; lysophosphatidylglycerol acyltransferase 1: 109044211.

The pathway described above: Glycerophospholipid metabolism - Bemisia tabaci (sweet potato whitefly)
KEGG pathway btab00564
Class: Metabolism > Lipid metabolism

[Modules complete in this genome]
  Phosphatidylcholine (PC) biosynthesis, choline => PC (M00090)
  Phosphatidylethanolamine (PE) biosynthesis, ethanolamine => PE (M00092)
